# Coenzyme metabolism > iron-sulfur cluster assembly machinery > plastidial SUF system > transfer phase > redox-dependent regulator (BolA4)

Organism: Brassica rapa
Source: MapMan bin assignment (PLAZA 5.0)

Genes assigned to this bin (2):
- BraA03t10165Z
- BraA10t44244Z

Identifier: 7.11.1.2.5
Parent bin: Coenzyme metabolism > iron-sulfur cluster assembly machinery > plastidial SUF system > transfer phase
